Regulon: F511_08187 targets
Species: Dorcoceras hygrometricum
Database: PlantRegMap
Method: promoter scan with the factor's binding motif, no further support

Genes with the motif in their promoter (178):
F511_05770, F511_07316, F511_11517, F511_15046, F511_43550, F511_10852, F511_04838, F511_09724, F511_31320, F511_17680, F511_38789, F511_16838, F511_20720, F511_40729, F511_23548, F511_05375, F511_13512, F511_21513, F511_24806, F511_03688, F511_35290, F511_44467, F511_38073, F511_04956, F511_17954,
F511_34288, F511_17319, F511_10428, F511_32539, F511_30239, F511_04361, F511_42814, F511_07838, F511_27349, F511_34013, F511_08446, F511_06994, F511_09016, F511_01848, F511_02723, F511_41144, F511_01671, F511_33633, F511_11996, F511_31255, F511_39603, F511_14184, F511_40349, F511_11258, F511_05490,
F511_06415, F511_40549, F511_16699, F511_00793, F511_04053, F511_05451, F511_15126, F511_37785, F511_29811, F511_38557, F511_05030, F511_34535, F511_29323, F511_00623, F511_36114, F511_00089, F511_09709, F511_13127, F511_42524, F511_19344, F511_24881, F511_31161, F511_07127, F511_37709, F511_08927,
F511_00191, F511_27341, F511_41540, F511_42906, F511_28523, F511_04276, F511_20920, F511_28543, F511_41611, F511_09309, F511_23921, F511_26965, F511_06101, F511_34181, F511_18423, F511_22765, F511_14553, F511_25250, F511_03356, F511_07294, F511_19074, F511_05205, F511_37092, F511_28674, F511_22806,
F511_27905, F511_26240, F511_32758, F511_22251, F511_15096, F511_08472, F511_44156, F511_08949, F511_21965, F511_04576, F511_26568, F511_24841, F511_01192, F511_43268, F511_43451, F511_11255, F511_12131, F511_33111, F511_12603, F511_03689, F511_24178, F511_00368, F511_12571, F511_20919, F511_04559,
F511_20022, F511_42868, F511_03387, F511_11115, F511_17305, F511_05383, F511_21696, F511_04798, F511_28918, F511_04453, F511_07134, F511_25760, F511_03704, F511_05172, F511_15043, F511_09041, F511_24197, F511_02802, F511_25376, F511_38373, F511_30466, F511_25860, F511_07201, F511_27496, F511_00053,
F511_41365, F511_32555, F511_32574, F511_13692, F511_04617, F511_02695, F511_10818, F511_12266, F511_03223, F511_04971, F511_08195, F511_10304, F511_31477, F511_19140, F511_46502, F511_14215, F511_30095, F511_10035, F511_18637, F511_44163, F511_21755, F511_08265, F511_13953, F511_27834, F511_26791,
F511_18082, F511_23540, F511_38964
